Organism: Vaccinium macrocarpon
Source: MapMan bin assignment (PLAZA 5.0)

Decarboxylase (1):
vmacro01806

MapMan bin: Lipid metabolism > glycerolipid biosynthesis > phosphatidylethanolamine > extramitochondrial phosphatidylserine decarboxylation pathway
Identifier: 5.2.4.2
Parent bin: Lipid metabolism > glycerolipid biosynthesis > phosphatidylethanolamine
Child terms with annotated genes: Lipid metabolism > glycerolipid biosynthesis > phosphatidylethanolamine > extramitochondrial phosphatidylserine decarboxylation pathway > phosphatidylserine decarboxylase (1)
